UDP-derived sugars synthesis in fibroblasts
Organism: Canis familiaris. WikiPathways WP5394.
This pathway was inferred from Homo sapiens pathway WP5394.gpml (WP5394_r134440) with a 100.0% conversion rate.
Classified as: nucleotide sugar metabolic pathway; classic metabolic pathway; fibroblast

One of the main roles of fibroblasts is the secretion of the extracellular matrix components such as glycosaminoglycans (GAGs). This pathway describes the synthesis of GAGs precursors - five UDP-derived sugars (UDP-α-D-galactose, UDP-α-D-glucuronate, UDP-α-D-xylose, UDP-N-acetyl-α-D-galactosamine, UDP-N-α-alpha-D-glucosamine). It takes place in the cytosol, where it starts with the conversion of D-glucopyranose to D-glucopyranose 6-phosphate, after which it can either proceed via a shorter or a longer path. The shorter leads to the synthesis of UDP-α-D-galactose, UDP-α-D-glucuronate and UDP-α-D-xylose, while the longer leads to the synthesis of UDP-N-acetyl-α-D-galactosamine and UDP-N-acetyl-α-D-glucosamine. Some of the enzymes are missing in the pathway and can be a subject for future research.
This pathway was created based on the pathway information from the MetaCyc database (see Bibliography).

How the pathway is wired (the order is not curated; it follows the arrows of the diagram):
1. D-glucopyranose => D-glucopyranose 6-phosphate (catalysed by HK2)
2. D-glucopyranose 6-phosphate => UDP-α-D-glucose (catalysed by PGM1; dashed line)
3. D-glucopyranose 6-phosphate => α-D-glucose 6-phosphate (dashed line)
4. UDP-α-D-glucose <=> UDP-α-D-galactose (catalysed by GALE)
5. UDP-α-D-glucose => UDP-α-D-glucuronate (catalysed by UGDH)
6. UDP-α-D-glucuronate => UDP-α-D-xylose (catalysed by UXS1)
7. α-D-glucose 6-phosphate <=> β-D-fructofuranose 6-phosphate (catalysed by GPI)
8. β-D-fructofuranose 6-phosphate <=> D-glucosamine 6-phosphate (catalysed by GFPT1)
9. D-glucosamine 6-phosphate <=> D-galactosamine 6-phosphate
10. D-glucosamine 6-phosphate <=> α-D-glucosamine 1-phosphate
11. D-galactosamine 6-phosphate <=> α-D-galactosamine 1-phosphate
12. α-D-galactosamine 1-phosphate => N-acetyl-α-D-galactosamine 1-phosphate
13. N-acetyl-α-D-galactosamine 1-phosphate => UDP-N-acetyl-α-D-galactosamine
14. α-D-glucosamine 1-phosphate => N-acetyl-α-D-glucosamine 6-phosphate
15. N-acetyl-α-D-glucosamine 6-phosphate <=> N-acetyl-α-D-glucosamine 1-phosphate (catalysed by PGM3)
16. N-acetyl-α-D-glucosamine 1-phosphate => UDP-N-acetyl-α-D-glucosamine
17. UDP-N-acetyl-α-D-glucosamine => UDP-N-acetyl-α-D-galactosamine (catalysed by GALE)

Also drawn, without a connecting line: HK1; HK3; GCK

Members (11): UGDH, GALE, GPI, HK3, UXS1, GCK, HK2, PGM3, PGM1, HK1, GFPT1

Compounds: UDP-α-D-glucose, UDP-α-D-galactose, β-D-fructofuranose 6-phosphate, N-acetyl-α-D-galactosamine 1-phosphate, α-D-galactosamine 1-phosphate, D-galactosamine 6-phosphate, D-glucosamine 6-phosphate, UDP-N-acetyl-α-D-galactosamine, UDP-N-acetyl-α-D-glucosamine, N-acetyl-α-D-glucosamine 1-phosphate, N-acetyl-α-D-glucosamine 6-phosphate, α-D-glucosamine 1-phosphate, α-D-glucose 6-phosphate, D-glucopyranose 6-phosphate, D-glucopyranose, UDP-α-D-xylose, UDP-α-D-glucuronate

References:
- Fulcher CA (2007) Pathway: UDP-N-acetyl-D-galactosamine biosynthesis I https://metacyc.org/META/NEW-IMAGE?type=PATHWAY&object=PWY-5512&ENZORG=TAX-9606.
- Huang YF et al. (2021) Novel Insight Into Glycosaminoglycan Biosynthesis Based on Gene Expression Profiles. Front Cell Dev Biol. PMID 34552927
- Caspi R et al. (2007) Pathway: UDP-N-acetyl-D-galactosamine biosynthesis II https://metacyc.org/META/NEW-IMAGE?type=PATHWAY&object=PWY-5514.
- Keseler I (2007) Pathway: UDP-N-acetyl-D-glucosamine biosynthesis I https://metacyc.org/META/NEW-IMAGE?type=PATHWAY&object=UDPNAGSYN-PWY.
- Tissier C (2005) Pathway: UDP-α-D-xylose biosynthesis https://metacyc.org/META/NEW-IMAGE?type=PATHWAY&object=PWY-4821&ENZORG=NIL.
- Caspi R (2018) Pathway: UDP-N-acetyl-D-galactosamine biosynthesis III https://metacyc.org/META/NEW-IMAGE?type=PATHWAY&object=PWY-8013.
- Casale J et al. (2023) Biochemistry, Glycosaminoglycans https://www.ncbi.nlm.nih.gov/books/NBK544295/#:~:text=The%20process%20of%20GAG%20biosynthesis,and%20UDP%2DN%2Dacetylgalactosamine..
- Caspi R et al. (2020) The MetaCyc database of metabolic pathways and enzymes - a 2019 update. Nucleic Acids Res. PMID 31586394
- Caspi R (2013) Pathway: UDP-α-D-glucuronate biosynthesis (from UDP-glucose) https://metacyc.org/META/NEW-IMAGE?type=PATHWAY&object=PWY-7346.
- Fulcher CA et al. (2007) Pathway: UDP-N-acetyl-D-glucosamine biosynthesis II https://metacyc.org/META/NEW-IMAGE?type=PATHWAY&object=UDPNACETYLGALSYN-PWY.
- Caspi R (2013) Pathway: UDP-α-D-galactose biosynthesis https://metacyc.org/META/NEW-IMAGE?type=PATHWAY&object=PWY-7344&ENZORG=TAX-9606.